Amino sugar and nucleotide sugar metabolism - Spiroplasma apis
KEGG pathway sapi00520
Organism: Spiroplasma apis (Prokaryotes > Bacteria > Mycoplasmatota > Spiroplasma)
The steps and any description are KEGG's general ones. This genome's genes are matched to them by orthology.
Class: Metabolism > Glycan biosynthesis and metabolism

UDP-Glc biosynthesis, Glc => UDP-Glc (module M00549, partly present):
1. alpha-D-Glucose => alpha-D-Glucose 6-phosphate. ATP + alpha-D-Glucose <=> ADP + alpha-D-Glucose 6-phosphate (R01786, EC 2.7.1.2). Catalysed by glucokinase: SAPIS_v1c01680, glk1 (SAPIS_v1c05680), glk2 (SAPIS_v1c07910).
2. alpha-D-Glucose 6-phosphate <=> D-Glucose 1-phosphate. D-Glucose 1-phosphate <=> alpha-D-Glucose 6-phosphate (R00959, EC 5.4.2.2). Catalysed by phosphoglucomutase: manB (SAPIS_v1c03230).
3. D-Glucose 1-phosphate <=> UDP-glucose. Reaction R00289. No gene is listed for this step.

Further reactions:
* D-Fructose 6-phosphate <=> D-Mannose 6-phosphate. D-Mannose 6-phosphate <=> D-Fructose 6-phosphate (R00772, EC 5.3.1.8). Catalysed by mannose-6-phosphate isomerase: manA (SAPIS_v1c00890).
* D-Glucosamine 6-phosphate => D-Fructose 6-phosphate. D-Glucosamine 6-phosphate + H2O <=> D-Fructose 6-phosphate + Ammonia (R00765, EC 3.5.99.6). Catalysed by glucosamine-6-phosphate deaminase: nagB (SAPIS_v1c01440).
* Chitin => N-Acetyl-D-glucosamine. Chitin + H2O <=> N-Acetyl-D-glucosamine + Chitin (R01206, EC 3.2.1.14). Catalysed by bifunctional chitinase/lysozyme: SAPIS_v1c01190.
* N-Acetyl-D-glucosamine 6-phosphate => D-Glucosamine 6-phosphate. N-Acetyl-D-glucosamine 6-phosphate + H2O <=> D-Glucosamine 6-phosphate + Acetate (R02059, EC 3.5.1.25). Catalysed by N-acetylglucosamine-6-phosphate deacetylase: nagA (SAPIS_v1c05420).
* N-Acetyl-D-glucosamine => N-Acetyl-D-glucosamine 6-phosphate. Protein N(pi)-phospho-L-histidine + N-Acetyl-D-glucosamine <=> Protein histidine + N-Acetyl-D-glucosamine 6-phosphate (R05199, EC 2.7.1.193). Catalysed by sugar PTS system EIIA component: crr (SAPIS_v1c01040); N-acetylglucosamine PTS system EIICBA or EIICB component: nagE1 (SAPIS_v1c01900), nagE2 (SAPIS_v1c02090).
* Chitin => Chitobiose. Chitin + H2O <=> Chitobiose + Chitin (R02334, EC 3.2.1.14). Catalysed by bifunctional chitinase/lysozyme: SAPIS_v1c01190.
* N-Acetylmuramate => N-Acetylmuramic acid 6-phosphate. N-Acetylmuramate + Protein N(pi)-phospho-L-histidine <=> N-Acetylmuramic acid 6-phosphate + Protein histidine (R08559, EC 2.7.1.192). Catalysed by sugar PTS system EIIA component: crr.
* alpha-D-Glucose 6-phosphate <=> beta-D-Fructose 6-phosphate (R02740, EC 5.3.1.9). Catalysed by glucose-6-phosphate isomerase: pgi (SAPIS_v1c07640).
* alpha-D-Glucose 6-phosphate <=> D-Fructose 6-phosphate (R13199, EC 5.3.1.9). Catalysed by glucose-6-phosphate isomerase: pgi.
* D-Fructose => D-Fructose 6-phosphate. ATP + D-Fructose <=> ADP + D-Fructose 6-phosphate (R00760, EC 2.7.1.4). Catalysed by fructokinase: scrK (SAPIS_v1c04890).
* D-Glucose => alpha-D-Glucose 6-phosphate. Protein N(pi)-phospho-L-histidine + D-Glucose <=> Protein histidine + alpha-D-Glucose 6-phosphate (R02738, EC 2.7.1.199). Catalysed by sugar PTS system EIIA component: crr; glucose PTS system EIICB or EIICBA component: ptsG1 (SAPIS_v1c00740), ptsG2 (SAPIS_v1c05500); maltose/glucose PTS system EIICB component: malX (SAPIS_v1c08270).
